Organism: Caballeronia temeraria. Proteins placed by automatic annotation (unreviewed entries).

Sub-pathway: betaine aldehyde from choline (cytochrome c reductase route)
Step 1 of 1: choline dehydrogenase (EC 1.1.99.1). Genes: AWB76_03025 (A0A158ASY6)
  choline + A = betaine aldehyde + AH2 [RHEA:17433]

Sub-pathway: betaine from betaine aldehyde
Step 1 of 1: betaine-aldehyde dehydrogenase (EC 1.2.1.8); choline dehydrogenase (EC 1.1.99.1). Genes: betA (AWB76_05441, A0A158CG48)
  betaine aldehyde + NAD(+) + H2O = glycine betaine + NADH + 2 H(+) [RHEA:15305]
  choline + A = betaine aldehyde + AH2 [RHEA:17433]
Step 1 of 1: betaine-aldehyde dehydrogenase (EC 1.2.1.8). Genes: betB (AWB76_05442, A0A158CG58)
  betaine aldehyde + NAD(+) + H2O = glycine betaine + NADH + 2 H(+) [RHEA:15305]
  betaine aldehyde + NADP(+) + H2O = glycine betaine + NADPH + 2 H(+) [RHEA:30067]

Not placed at a step:
Other members. Genes: betI (AWB76_05443, A0A158CG68)

Pathway: betaine biosynthesis via choline pathway (amine and polyamine biosynthesis) in Caballeronia temeraria.
